Organism: Rhodoferax lacus. Proteins placed by automatic annotation (unreviewed entries).

Sub-pathway: 2,5-dioxopentanoate from D-glucarate
Step 1 of 2: glucarate dehydratase (EC 4.2.1.40). Genes: gudD (DIC66_09035, A0A3E1RD26)
  D-glucarate = 5-dehydro-4-deoxy-D-glucarate + H2O [RHEA:14573]

Pathway: D-glucarate degradation (carbohydrate acid metabolism) in Rhodoferax lacus.
